# Selenocompound metabolism - Nitrincola iocasae
KEGG pathway nik00450
Organism: Nitrincola iocasae (Prokaryotes > Bacteria > other Gammaproteobacteria > Nitrincola)
Genes are placed on KEGG's reference pathway by orthology. The organism may not use every step.
Class: Metabolism > Metabolism of other amino acids

## Reactions
  L-Selenocysteine => L-Alanine + Hydrogen selenide. L-Selenocysteine + Reduced acceptor <=> Hydrogen selenide + L-Alanine + Acceptor (R03599, EC 4.4.1.16). Catalysed by cysteine desulfurase / selenocysteine lyase: F5I99_14475.
  Selenate => Adenylyl selenate. ATP + Selenate <=> Diphosphate + Adenylyl selenate (R04929, EC 2.7.7.4). Catalysed by sulfate adenylyltransferase subunit 1: cysN (F5I99_10685); sulfate adenylyltransferase subunit 2: cysD (F5I99_10680).
  L-Selenocystathionine => Selenohomocysteine. L-Selenocystathionine + H2O <=> Selenohomocysteine + Ammonia + Pyruvate (R04941, EC 4.4.1.13). Catalysed by cysteine-S-conjugate beta-lyase: F5I99_15205.
  Selenohomocysteine => L-Selenomethionine. Selenohomocysteine + 5-Methyltetrahydropteroyltri-L-glutamate <=> L-Selenomethionine + Tetrahydropteroyltri-L-glutamate (R09365, EC 2.1.1.13, 2.1.1.14). Catalysed by 5-methyltetrahydrofolate--homocysteine methyltransferase: metH (F5I99_09580); 5-methyltetrahydropteroyltriglutamate--homocysteine methyltransferase: F5I99_11830, metE (F5I99_16560).
  L-Selenomethionine => Selenomethionyl-tRNA(Met). ATP + L-Selenomethionine + tRNA(Met) <=> AMP + Diphosphate + Selenomethionyl-tRNA(Met) (R04773, EC 6.1.1.10). Catalysed by methionyl-tRNA synthetase: metG (F5I99_07110).
  Selenite => Hydrogen selenide. Hydrogen selenide + 3 NADP+ + 3 H2O <=> Selenite + 3 NADPH + 5 H+ (R03596, EC 1.8.1.9). Catalysed by thioredoxin reductase (NADPH): trxB (F5I99_09680).
  Methylselenic acid => Methaneselenol. 2 NADPH + 2 H+ + Methylselenic acid <=> 2 NADP+ + 2 H2O + Methaneselenol (R09372, EC 1.8.1.9). Catalysed by thioredoxin reductase (NADPH): trxB.
